Protein biosynthesis > translation initiation > mRNA loading > eIF-iso4F unwinding complex > component eIF-iso4G
Lotus japonicus, MapMan bin assignment (MapMan store resource 543)

Identifier: 17.3.2.4.2
Parent bin: Protein biosynthesis > translation initiation > mRNA loading > eIF-iso4F unwinding complex

Genes assigned to this bin (2):
- lotjagi4g1v0289300
- lotjagi6g1v0201800
